7,8-dihydroneopterin triphosphate biosynthesis in Ehrlichia minasensis

Class: Cofactor biosynthesis. Proteins placed by automatic annotation (unreviewed entries).

Sub-pathway: 7,8-dihydroneopterin triphosphate from GTP
Step 1 of 1: GTP cyclohydrolase I (EC 3.5.4.16). Genes: DRF75_00710 (A0A4Q6I6R2)
  GTP + H2O = 7,8-dihydroneopterin 3'-triphosphate + formate + H(+) [RHEA:17473]
